EMBL GEMs Lactobacillus collinoides DSM 20515 JCM 1123: Glycine and Serine Metabolism
Organism: Lactobacillus collinoides DSM 20515 JCM 1123
10 reactions and 15 genes.
The model file names no subsystems; reactions are grouped by the subsystem or pathway that their identifiers have in BiGG, VMH, KEGG or MetaCyc, so a group may be only a fragment of its pathway.

- Nicotinamide adenine dinucleotide phosphate + D-Serine ⇌ 2-Aminomalonate semialdehyde + H+ + Nicotinamide adenine dinucleotide phosphate - reduced in the cytosol. D-serine dehydrogenase, encoded by WP_054761006.1 or WP_056996123.1 or WP_056996860.1.
- Nicotinamide adenine dinucleotide phosphate + L-Serine ⇌ 2-Aminomalonate semialdehyde + H+ + Nicotinamide adenine dinucleotide phosphate - reduced in the cytosol. L-serine dehydrogenase (EC 1.1.1.276), encoded by WP_054761006.1 or WP_056996123.1 or WP_056996860.1 or WP_056997075.1.
- ATP + (R)-Glycerate → D-Glycerate 2-phosphate + ADP + H+ in the cytosol. Glycerate kinase (EC 2.7.1.31), encoded by WP_056996176.1.
- 3-Phospho-D-glycerate + Nicotinamide adenine dinucleotide → 3-Phosphohydroxypyruvate + H+ + Nicotinamide adenine dinucleotide - reduced in the cytosol. Phosphoglycerate dehydrogenase (EC 1.1.1.95), encoded by WP_056996608.1 or WP_056996937.1 or WP_082620126.1 or WP_082620207.1.
- 3-Phosphohydroxypyruvate + L-Glutamate → 2-Oxoglutarate + O-Phospho-L-serine in the cytosol. Phosphoserine transaminase (EC 2.6.1.52), encoded by WP_056996936.1.
- H2O + O-Phospho-L-serine → Phosphate + L-Serine in the cytosol. Phosphoserine phosphatase (L-serine) (EC 3.1.3.3), encoded by WP_054759607.1.
- L-Serine + 5,6,7,8-Tetrahydrofolate ⇌ Glycine + H2O + 5,10-Methylenetetrahydrofolate in the cytosol. Glycine hydroxymethyltransferase, reversible (EC 2.1.2.1), encoded by WP_056996277.1.
- H2O + O2 + Sarcosine → Formaldehyde + Glycine + Hydrogen peroxide in the cytosol. Sarcosine oxidase (EC 1.5.3.1), encoded by WP_054758502.1.
- D-Serine → Ammonium + Pyruvate in the cytosol. D-serine deaminase (EC 4.3.1.18), encoded by WP_056996204.1.
- Nicotinamide adenine dinucleotide + L-Threonine → L-2-Amino-3-oxobutanoate + H+ + Nicotinamide adenine dinucleotide - reduced in the cytosol. L-threonine dehydrogenase (EC 1.1.1.103), encoded by WP_054759772.1.

Genes: WP_054761006.1, WP_056996123.1, WP_056996860.1, WP_056996277.1, WP_056996176.1, WP_056997075.1, WP_056996608.1, WP_056996937.1, WP_082620126.1, WP_082620207.1, WP_056996936.1, WP_054759607.1, WP_054758502.1, WP_056996204.1, WP_054759772.1